Phenylalanine metabolism in Turicibacter sanguinis ERR1022367
Subsystem of AGORA2 Turicibacter sanguinis ERR1022367, a genome-scale metabolic model of Turicibacter sanguinis ERR1022367, version 2.01. It holds 7 reactions and 7 genes.

reaction | equation | compartment | EC | gene rule | PMID
DDPA: 3-deoxy-D-arabino-heptulosonate 7-phosphate synthetase | D-Erythrose 4-phosphate + H2O + Phosphoenolpyruvate => 2-Dehydro-3-deoxy-D-arabino-heptonate 7-phosphate + phosphate | cytosol | 4.1.2.15 | unknown genes and ERR1022367.contigs.RAST.CDS.1565 | -
DHQS: 3-dehydroquinate synthase | 2-Dehydro-3-deoxy-D-arabino-heptonate 7-phosphate => 3-Dehydroquinate + phosphate | cytosol | 4.2.3.4 | ERR1022367.contigs.RAST.CDS.247 | -
DHQTi: 3-dehydroquinate dehydratase, irreversible | 3-Dehydroquinate => 3-Dehydroshikimate + H2O | cytosol | 4.2.1.10 | ERR1022367.contigs.RAST.CDS.2178 | -
SHK3Dr: shikimate dehydrogenase | 3-Dehydroshikimate + H+ + NADPH <=> NADP+ + Shikimate | cytosol | 1.1.1.25 | ERR1022367.contigs.RAST.CDS.2177 | -
SHKK: shikimate kinase | ATP + Shikimate => ADP + H+ + Shikimate 5-phosphate | cytosol | 2.7.1.71 | ERR1022367.contigs.RAST.CDS.1643 | -
PSCVT: 3-phosphoshikimate 1-carboxyvinyltransferase | Phosphoenolpyruvate + Shikimate 5-phosphate <=> 5-O-(1-Carboxyvinyl)-3-phosphoshikimate + phosphate | cytosol | 2.5.1.19 | ERR1022367.contigs.RAST.CDS.248 | -
CHORS: chorismate synthase | 5-O-(1-Carboxyvinyl)-3-phosphoshikimate => chorismate + phosphate | cytosol | 4.2.3.5 | ERR1022367.contigs.RAST.CDS.246 | -

Genes: ERR1022367.contigs.RAST.CDS.246, ERR1022367.contigs.RAST.CDS.1565, ERR1022367.contigs.RAST.CDS.247, ERR1022367.contigs.RAST.CDS.2178, ERR1022367.contigs.RAST.CDS.248, ERR1022367.contigs.RAST.CDS.2177, ERR1022367.contigs.RAST.CDS.1643